# Sulfur relay system - Acinetobacter lwoffii
KEGG pathway alw04122
Organism: Acinetobacter lwoffii (Prokaryotes > Bacteria > other Gammaproteobacteria > Acinetobacter)
Genes are placed on KEGG's reference pathway by orthology. The organism may not use every step.
Class: Genetic Information Processing > Folding, sorting and degradation

Ubiquitin and ubiquitin-like proteins (Ubls) are signalling messengers that control many cellular functions, such as cell proliferation, apoptosis, and DNA repair. It is suggested that Ub-protein modification evolved from prokaryotic sulfurtransfer systems. Molybdenum cofactor (Moco) and thiamin are sulfur-containing cofactors whose biosynthesis includes a key sulfur transfer step that uses unique sulfur carrier proteins, MoaD and ThiS. Ubiquitin, MoaD, and ThiS are all structurally related proteins whose C-termini are activated through adenylation by homologous E1-like enzymes. s2T biosynthesis may share similar chemistry with Moco and thiamin synthesis. In Saccharomyces cerevisiae, Urm1 and Uba4 function as part of a ubl protein conjugation system, though they have sequence homology to bacterial sulfur-transfer enzymes and the ability to function in sulfur transfer.

Interactions and regulation (reference wiring, genes placed by orthology):
FOB21_16855 [iscS] activates FOB21_10380 [TST].
FOB21_16855 [iscS] activates tusA/FOB21_15875 [tusA].
tusA/FOB21_15875 [tusA] activates tusD.
tusD activates tusE.
tusE activates mnmA by binding.
FOB21_16855 [iscS] activates FOB21_02705 [moeB].

Genes:
FOB21_16855: IscS subfamily cysteine desulfurase [K04487; EC 2.8.1.7]
FOB21_10380: sulfurtransferase [K01011; EC 2.8.1.1, 2.8.1.2]
tusA (FOB21_11520): sulfurtransferase TusA [K04085; EC 2.8.1.-]
FOB21_15875: sulfurtransferase TusA family protein [K04085; EC 2.8.1.-]
tusD (FOB21_01230): sulfurtransferase complex subunit TusD [K07235; EC 2.8.1.-]
tusE (FOB21_01215): TusE/DsrC/DsvC family sulfur relay protein [K11179; EC 2.8.1.-]
mnmA (FOB21_15455): tRNA 2-thiouridine(34) synthase MnmA [K00566; EC 2.8.1.13]
FOB21_01710: molybdenum cofactor biosynthesis protein MoaE [K03635; EC 2.8.1.12]
moaA (FOB21_01720): GTP 3',8-cyclase MoaA [K03639; EC 4.1.99.22]
FOB21_02705: HesA/MoeB/ThiF family protein [K21029; EC 2.7.7.80]
FOB21_01705: bifunctional molybdenum cofactor biosynthesis protein MoaC/MoaB [K03637; EC 4.6.1.17]
thiS (FOB21_15860): sulfur carrier protein ThiS [K03154]
